XMP biosynthesis via de novo pathway in Deinococcus irradiatisoli

Class: Purine metabolism. Proteins placed by automatic annotation (unreviewed entries).

Sub-pathway: XMP from IMP
Step 1 of 1: IMP dehydrogenase (EC 1.1.1.205). Genes: guaB (DKM44_10470, A0A2Z3JJV8)
  IMP + NAD(+) + H2O = XMP + NADH + H(+) [RHEA:11708]
